Organism: Dacryopinax primogenitus. Proteins placed by automatic annotation (unreviewed entries).

Member: trimethyllysine dioxygenase (EC 1.14.11.8). Genes: DACRYDRAFT_46996 (M5GDV9)
  N(6),N(6),N(6)-trimethyl-L-lysine + 2-oxoglutarate + O2 = (3S)-3-hydroxy-N(6),N(6),N(6)-trimethyl-L-lysine + succinate + CO2 [RHEA:14181]

Pathway: carnitine biosynthesis (amine and polyamine biosynthesis) in Dacryopinax primogenitus.
